A KEGG organism pathway
Organism: Thermoleptolyngbya sichuanensis (Prokaryotes > Bacteria > Cyanobacteriota > Thermoleptolyngbya)
Derived from the reference map by orthology, which does not show that the pathway is active here.

[Reactions]
Phenylpyruvate <=> L-Phenylalanine. L-Phenylalanine + 2-Oxoglutarate <=> Phenylpyruvate + L-Glutamate (R00694, EC 2.6.1.1, 2.6.1.9). Catalysed by aspartate aminotransferase: HPC62_22455; histidinol-phosphate aminotransferase: HPC62_13820.
Phenylpyruvate => 2-Hydroxyphenylacetate. Phenylpyruvate + Oxygen <=> 2-Hydroxyphenylacetate + CO2 (R01372, EC 1.13.11.27). Catalysed by 4-hydroxyphenylpyruvate dioxygenase: hppD (HPC62_18520).
Phenylpyruvate <=> 2-Hydroxy-3-phenylpropenoate (R01378, EC 5.3.2.1). Catalysed by phenylpyruvate tautomerase: HPC62_01355.
2-Phenylacetamide => Phenylacetic acid. 2-Phenylacetamide + H2O <=> Phenylacetic acid + Ammonia (R02540, EC 3.5.1.4). Catalysed by amidase: HPC62_12145, HPC62_17240.
L-Phenylalanine => N-Acetyl-L-phenylalanine. Acetyl-CoA + L-Phenylalanine <=> CoA + N-Acetyl-L-phenylalanine (R00693, EC 2.3.1.53). Catalysed by L-phenylalanine/L-methionine N-acetyltransferase: HPC62_04740.
L-Phenylalanine => 2-Phenylacetamide. L-Phenylalanine + Oxygen <=> 2-Phenylacetamide + CO2 (R00698, EC 1.11.1.21). Catalysed by catalase-peroxidase: katG (HPC62_15280).
Phenethylamine <=> Phenylacetaldehyde. Phenethylamine + Oxygen + H2O <=> Phenylacetaldehyde + Ammonia + Hydrogen peroxide (R02613, EC 1.4.3.21, 1.4.3.4). Catalysed by monoamine oxidase: HPC62_05770; primary-amine oxidase: HPC62_21970.

This pathway is Phenylalanine metabolism - Thermoleptolyngbya sichuanensis.
KEGG pathway theu00360
Class: Metabolism > Amino acid metabolism
